pentose phosphate pathway (partial)

Organism: Oryza sativa japonica Nipponbare
Source: RiceCyc 3.0 (computationally predicted pathway/genome database)

Reactions in order:
1. D-ribulose-5-phosphate => D-xylulose-5-phosphate (EC 5.1.3.1; RIBULP3EPIM-RXN)
   enzyme: ribulose-phosphate 3-epimerase, encoded by LOC_Os09g32810.1 (LOC_OS09G32810.1)
   enzyme: orotidine-5'-phosphate decarboxylase, encoded by LOC_Os03g07300.1 (LOC_OS03G07300.1)
2. D-ribose-5-phosphate + D-xylulose-5-phosphate => D-sedoheptulose-7-phosphate + D-glyceraldehyde-3-phosphate (EC 2.2.1.1; 1TRANSKETO-RXN)
   enzyme: transketolase, encoded by LOC_Os06g04270.1 (LOC_OS06G04270.1), LOC_Os04g19740.1 (LOC_OS04G19740.1)
3. D-erythrose-4-phosphate + D-xylulose-5-phosphate => fructose-6-phosphate + D-glyceraldehyde-3-phosphate (EC 2.2.1.1; 2TRANSKETO-RXN)
   enzyme: transketolase, encoded by LOC_Os06g04270.1 (LOC_OS06G04270.1), LOC_Os04g19740.1 (LOC_OS04G19740.1)

Genes (4): LOC_Os09g32810.1, LOC_Os03g07300.1, LOC_Os06g04270.1, LOC_Os04g19740.1

Identifier: P21-PWY
Synonyms: pentose phosphate pathway, Mycoplasma pneumonia
Pathway class: Pentose Phosphate Pathways
Linked pathways: D-glyceraldehyde-3-phosphate -> glycolysis I
Expected taxonomic range: Bacteria
Evidence: computational
